LPS lipid A biosynthesis in Niveispirillum cyanobacteriorum

Class: Bacterial outer membrane biogenesis. Proteins placed by automatic annotation (unreviewed entries).

Member: glucosamine-1-phosphate N-acetyltransferase (EC 2.3.1.157); UDP-N-acetylglucosamine diphosphorylase (EC 2.7.7.23). Genes: glmU (C0V82_01780, A0A2K9N7N9)
  alpha-D-glucosamine 1-phosphate + acetyl-CoA = N-acetyl-alpha-D-glucosamine 1-phosphate + CoA + H(+) [RHEA:13725]
  N-acetyl-alpha-D-glucosamine 1-phosphate + UTP + H(+) = UDP-N-acetyl-alpha-D-glucosamine + diphosphate [RHEA:13509]
Member: UDP-3-O-(3-hydroxymyristoyl)glucosamine N-acyltransferase (EC 2.3.1.191). Genes: lpxD (C0V82_06030, A0A2K9NCD4)
  a UDP-3-O-[(3R)-3-hydroxyacyl]-alpha-D-glucosamine + a (3R)-hydroxyacyl-[ACP] = a UDP-2-N,3-O-bis[(3R)-3-hydroxyacyl]-alpha-D-glucosamine + holo-[ACP] + H(+) [RHEA:53836]
Member: lipid-A-disaccharide synthase (EC 2.4.1.182). Genes: lpxB (C0V82_06010, A0A2K9N9K9)
  a lipid X + a UDP-2-N,3-O-bis[(3R)-3-hydroxyacyl]-alpha-D-glucosamine = a lipid A disaccharide + UDP + H(+) [RHEA:67828]
